Gut microbiome atlas model msp_1135: Starch and sucrose metabolism
Organism: unclassified Clostridiales 2 (metagenomic species pangenome msp_1135)
10 reactions.
The model file names no subsystems; reactions are grouped by the subsystem or pathway that their identifiers have in BiGG, VMH, KEGG or MetaCyc, so a group may be only a fragment of its pathway.

1. beta-D-Glucoside glucohydrolase (rxn00020), EC 3.2.1.21
   H2O + CELB → 2 beta-D-Glucose  (cytosol)

2. alpha-D-Glucoside glucohydrolase (rxn00022), EC 3.2.1.20
   H2O + Maltose → 2 D-Glucose  (cytosol)

3. Amylomaltase (maltotriose) (rxn08126), EC 2.4.1.25
   Maltose + Amylotriose ⇌ D-Glucose + Maltotetraose  (cytosol)

4. Amylomaltase (maltotetraose) (rxn08127), EC 2.4.1.25
   Maltose + Maltotetraose ⇌ D-Glucose + Maltopentaose  (cytosol)

5. Amylomaltase (maltopentaose) (rxn08128), EC 2.4.1.25
   Maltose + Maltopentaose ⇌ D-Glucose + Maltohexaose  (cytosol)

6. 1,4-beta-D-Glucan glucohydrolase (rxn00222), EC 3.2.1.74, 3.2.1.21
   H2O + CELB → 2 D-Glucose  (cytosol)

7. Dextrin 6-alpha-D-glucanohydrolase (rxn06094), EC 3.2.1.33
   H2O + Starch → D-Glucose + Amylose  (cytosol)

8. 1,4-alpha-D-Glucan:orthophosphate alpha-D-glucosyltransferase (rxn06096), EC 2.4.1.1
   Phosphate + H+ + Starch ⇌ Glucose-1-phosphate + Amylose  (cytosol)

9. ATP:alpha-D-glucose-1-phosphate adenyltransferase (rxn00695), EC 2.7.7.27
   ATP + Glucose-1-phosphate ⇌ PPi + ADPglucose  (cytosol)

10. D-Glucoside glucohydrolase (rxn06403), EC 3.2.1.21
   H2O + D-Glucoside → D-Glucose + ROH  (cytosol)